# Amino acid metabolism > pyruvate group amino acid biosynthesis > pyruvate-derived amino acids > leucine > 2-isopropylmalate synthase activity > substrate(IPMS) adaptor of regulatory SCF ubiquitin ligase

Organism: Zea mays
Source: MapMan bin assignment (MapMan store resource 537)

Genes assigned to this bin (3):
- LOC100273820 (uncharacterized LOC100273820)
- LOC100277653 (uncharacterized LOC100277653)
- LOC100283917 (F-box domain containing protein)

Identifier: 4.3.2.5.1.2
Parent bin: Amino acid metabolism > pyruvate group amino acid biosynthesis > pyruvate-derived amino acids > leucine > 2-isopropylmalate synthase activity
